One subsystem of phaeogem Undaria pinnatifida, a genome-scale metabolic model of Undaria pinnatifida: 5 reactions and 38 genes.

- an aldehyde + NADP+ + H2O → a carboxylate + NADPH + 2 H+ in the cytosol. aldehyde dehydrogenase [NAD(P)+], encoded by (UNPIN1050CG0010 and UNPIN1122CG0080) or (UNPIN2640CG0030 and UNPIN1050CG0010 and UNPIN2640CG0020 and UNPIN1122CG0080) or (UNPIN1050CG0010) or (UNPIN1122CG0080).
- an aldehyde + NAD+ + H2O → a carboxylate + NADH + 2 H+ in the cytosol. aldehyde dehydrogenase (NAD+), encoded by (UNPIN1050CG0010 and UNPIN1122CG0080) or (UNPIN0024CG0650) or (UNPIN1322CG0080) or (UNPIN2640CG0030 and UNPIN1050CG0010 and UNPIN2640CG0020 and UNPIN1122CG0080) or (UNPIN0767CG0040) or (UNPIN1122CG0080) or (UNPIN0272CG0170 and UNPIN0266CG0050) or (UNPIN0266CG0050) or (UNPIN0464CG0010) or (UNPIN0031CG0550) or (UNPIN0571CG0070) or (UNPIN0017CG0270) or (UNPIN1082CG0020 and UNPIN0093CG0010) or (UNPIN0272CG0170) or (UNPIN0301CG0030) or (UNPIN1050CG0010).
- NAD+ + ATP → H+ + NADP+ + ADP in the cytosol. ATP:NAD+ 2'-phosphotransferase, encoded by (UNPIN0304CG0160) or (UNPIN0315CG0130 and UNPIN0347CG0100) or (UNPIN0347CG0100) or (UNPIN0262CG0090) or (UNPIN0315CG0130) or (UNPIN1141CG0050) or (UNPIN0436CG0070).
- NADH + ATP → H+ + NADPH + ADP in the cytosol. NADH kinase, encoded by (UNPIN0262CG0090) or (UNPIN0347CG0100).
- H+ + a ubiquinone + NADH → a ubiquinol + NAD+ in the cytosol. NADH dehydrogenase (ubiquinone), encoded by (UNPIN0449CG0060) or (UNPIN0718CG0030) or (UNPIN0043CG0440) or (UNPIN0469CG0100) or (UNPIN0837CG0070) or (UNPIN0787CG0020) or (UNPIN0008CG0160) or (UNPIN0963CG0030) or (UNPIN0401CG0110) or (UNPIN0048CG0080) or (UNPIN3613CG0010) or (UNPIN0132CG0170) or (UNPIN0040CG0300) or (UNPIN0140CG0290) or (UNPIN0315CG0120) or (UNPIN0212CG0030).

Genes: UNPIN1050CG0010, UNPIN1122CG0080, UNPIN2640CG0030, UNPIN2640CG0020, UNPIN0024CG0650, UNPIN1322CG0080, UNPIN0767CG0040, UNPIN0272CG0170, UNPIN0266CG0050, UNPIN0464CG0010, UNPIN0031CG0550, UNPIN0571CG0070, UNPIN0017CG0270, UNPIN1082CG0020, UNPIN0093CG0010, UNPIN0301CG0030, UNPIN0304CG0160, UNPIN0315CG0130, UNPIN0347CG0100, UNPIN0262CG0090, UNPIN1141CG0050, UNPIN0436CG0070, UNPIN0449CG0060, UNPIN0718CG0030, UNPIN0043CG0440, UNPIN0469CG0100, UNPIN0837CG0070, UNPIN0787CG0020, UNPIN0008CG0160, UNPIN0963CG0030, UNPIN0401CG0110, UNPIN0048CG0080, UNPIN3613CG0010, UNPIN0132CG0170, UNPIN0040CG0300, UNPIN0140CG0290, UNPIN0315CG0120, UNPIN0212CG0030

Subsystem: mitochondrial NADPH production (yeast)